Organism: Phycomyces blakesleeanus NRRL 1555(-). Proteins placed by automatic annotation (unreviewed entries).

Member: tetrahydrofolate synthase (EC 6.3.2.17). Genes: PHYBLDRAFT_185425 (A0A167P4Y9)
  (6S)-5,6,7,8-tetrahydrofolyl-(gamma-L-Glu)(n) + L-glutamate + ATP = (6S)-5,6,7,8-tetrahydrofolyl-(gamma-L-Glu)(n+1) + ADP + phosphate + H(+) [RHEA:10580]
Member: dihydrofolate synthase (EC 6.3.2.12). Genes: PHYBLDRAFT_144886 (A0A162UE37)
  7,8-dihydropteroate + L-glutamate + ATP = 7,8-dihydrofolate + ADP + phosphate + H(+) [RHEA:23584]

Pathway: tetrahydrofolylpolyglutamate biosynthesis (cofactor biosynthesis) in Phycomyces blakesleeanus NRRL 1555(-).
